# Chlorocyclohexane and chlorobenzene degradation - Streptomyces cynarae
KEGG pathway scyn00361
Organism: Streptomyces cynarae (Prokaryotes > Bacteria > Actinomycetota > Streptomyces)
Genes are placed on KEGG's reference pathway by orthology. The organism may not use every step.
Class: Metabolism > Xenobiotics biodegradation and metabolism

Reactions:
2-Chloromaleylacetate => 2-Maleylacetate. 2-Chloromaleylacetate + NADH <=> 2-Maleylacetate + NAD+ + Cl- (R05355, EC 1.3.1.32). Catalysed by maleylacetate reductase: N8I84_06520, N8I84_40635.
Benzene-1,2,4-triol => 2-Maleylacetate. Benzene-1,2,4-triol + Oxygen <=> 2-Maleylacetate (R03891, EC 1.13.11.37). Catalysed by hydroxyquinol 1,2-dioxygenase: N8I84_06525, N8I84_40630.
2,5-Dichloro-carboxymethylenebut-2-en-4-olide => 2,5-Dichloro-4-oxohex-2-enedioate. 2,5-Dichloro-carboxymethylenebut-2-en-4-olide + H2O <=> 2,5-Dichloro-4-oxohex-2-enedioate (R06835, EC 3.1.1.45). Catalysed by carboxymethylenebutenolidase: N8I84_02585, N8I84_37875.
2,5-Dichloro-4-oxohex-2-enedioate => 2-Chloro-3-oxoadipate. 2,5-Dichloro-4-oxohex-2-enedioate + 2 NADH + 2 H+ <=> 2-Chloro-3-oxoadipate + Hydrochloric acid + 2 NAD+ (R06848, EC 1.3.1.32). Catalysed by maleylacetate reductase: N8I84_06520, N8I84_40635.
Chloroacetic acid => Glycolate. Chloroacetic acid + H2O <=> Glycolate + Hydrochloric acid (R05287, EC 3.8.1.2, 3.8.1.3). Catalysed by 2-haloacid dehalogenase: N8I84_01905, N8I84_06010, N8I84_09835, N8I84_36860; haloacetate dehalogenase: N8I84_20355.
cis-2-Chloro-4-carboxymethylenebut-2-en-1,4-olide => 2-Chloromaleylacetate. cis-2-Chloro-4-carboxymethylenebut-2-en-1,4-olide + H2O <=> 2-Chloromaleylacetate (R05511, EC 3.1.1.45). Catalysed by carboxymethylenebutenolidase: N8I84_02585, N8I84_37875.
trans-4-Carboxymethylenebut-2-en-4-olide => 2-Maleylacetate. trans-4-Carboxymethylenebut-2-en-4-olide + H2O <=> 2-Maleylacetate (R06838, EC 3.1.1.45). Catalysed by carboxymethylenebutenolidase: N8I84_02585, N8I84_37875.
2,4-Dichlorophenol => 3,5-Dichlorocatechol. 2,4-Dichlorophenol + Oxygen + NADPH + H+ <=> 3,5-Dichlorocatechol + NADP+ + H2O (R03997, EC 1.14.13.20). Catalysed by 2,4-dichlorophenol 6-monooxygenase: N8I84_06530, N8I84_40540.
2,4,6-Trichlorophenol => 2,6-Dichloro-p-benzoquinone. 2,4,6-Trichlorophenol + FADH2 + Oxygen <=> 2,6-Dichloro-p-benzoquinone + FAD + H2O + Cl- (R05449, EC 1.14.14.173). Catalysed by 3,5,6-trichloropyridin-2-ol/2,4,6-trichlorophenol monooxygenase: N8I84_40615.
4-Chlorophenol => 4-Chlorocatechol. 4-Chlorophenol + Oxygen + NADPH + H+ <=> 4-Chlorocatechol + NADP+ + H2O (R05441, EC 1.14.13.20). Catalysed by 2,4-dichlorophenol 6-monooxygenase: N8I84_06530, N8I84_40540.
cis-4-Carboxymethylenebut-2-en-4-olide => 2-Maleylacetate. cis-4-Carboxymethylenebut-2-en-4-olide + H2O <=> 2-Maleylacetate (R03893, EC 3.1.1.45). Catalysed by carboxymethylenebutenolidase: N8I84_02585, N8I84_37875.
Protoanemonin => cis-Acetylacrylate. Protoanemonin + H2O <=> cis-Acetylacrylate (R05510, EC 3.1.1.45). Catalysed by carboxymethylenebutenolidase: N8I84_02585, N8I84_37875.
2,3,5-Trichlorodienelactone => 2,3,5-Trichloromaleylacetate. 2,3,5-Trichlorodienelactone + H2O <=> 2,3,5-Trichloromaleylacetate (R09136, EC 3.1.1.45). Catalysed by carboxymethylenebutenolidase: N8I84_02585, N8I84_37875.
2,3,5-Trichloromaleylacetate => 2,4-Dichloro-3-oxoadipate. 2,3,5-Trichloromaleylacetate + 2 NADH + 2 H+ <=> 2,4-Dichloro-3-oxoadipate + 2 NAD+ + Hydrochloric acid (R09137, EC 1.3.1.32). Catalysed by maleylacetate reductase: N8I84_06520, N8I84_40635.
2,3,5-Trichloromaleylacetate => 2,4-Dichloro-3-oxoadipate. 2,3,5-Trichloromaleylacetate + 2 NADPH + 2 H+ <=> 2,4-Dichloro-3-oxoadipate + 2 NADP+ + Hydrochloric acid (R09138, EC 1.3.1.32). Catalysed by maleylacetate reductase: N8I84_06520, N8I84_40635.
